Organism: Anopheles coluzzii. Proteins placed by automatic annotation (unreviewed entries).

Sub-pathway: (S)-3-hydroxy-3-methylglutaryl-CoA from 3-isovaleryl-CoA
Step 1 of 3: isovaleryl-CoA dehydrogenase (EC 1.3.8.4); short-chain acyl-CoA dehydrogenase (EC 1.3.8.1). Genes: ACON006780 (A0A6E8VQI9)
  3-methylbutanoyl-CoA + oxidized [electron-transfer flavoprotein] + H(+) = 3-methylbut-2-enoyl-CoA + reduced [electron-transfer flavoprotein] [RHEA:12276]
  hexanoyl-CoA + oxidized [electron-transfer flavoprotein] + H(+) = (2E)-hexenoyl-CoA + reduced [electron-transfer flavoprotein] [RHEA:43464]
  butanoyl-CoA + oxidized [electron-transfer flavoprotein] + H(+) = (2E)-butenoyl-CoA + reduced [electron-transfer flavoprotein] [RHEA:24004]
  pentanoyl-CoA + oxidized [electron-transfer flavoprotein] + H(+) = (2E)-pentenoyl-CoA + reduced [electron-transfer flavoprotein] [RHEA:43456]
Step 2 of 3: methylcrotonoyl-CoA carboxylase (EC 6.4.1.4). Genes: ACON002761 (A0A6E8VFE3)
  3-methylbut-2-enoyl-CoA + hydrogencarbonate + ATP = 3-methyl-(2E)-glutaconyl-CoA + ADP + phosphate + H(+) [RHEA:13589]

Pathway: L-leucine degradation (amino-acid degradation) in Anopheles coluzzii.
